Mismatch repair - Fusobacterium hwasookii
KEGG pathway fhw03430
Organism: Fusobacterium hwasookii (Prokaryotes > Bacteria > Fusobacteriota > Fusobacterium)
Projected from a reference pathway through KEGG orthologs, so not all of it need apply to this organism.
Class: Genetic Information Processing > Replication and repair

DNA mismatch repair (MMR) is a highly conserved biological pathway that plays a key role in maintaining genomic stability. MMR corrects DNA mismatches generated during DNA replication, thereby preventing mutations from becoming permanent in dividing cells. MMR also suppresses homologous recombination and was recently shown to play a role in DNA damage signaling. Defects in MMR are associated with genome-wide instability, predisposition to certain types of cancer including HNPCC, resistance to certain chemotherapeutic agents, and abnormalities in meiosis and sterility in mammalian systems. The Escherichia coli MMR pathway has been extensively studied and is well characterized. In E. coli, the mismatch-activated MutS-MutL-ATP complex licenses MutH to incise the nearest unmethylated GATC sequence. UvrD and an exonuclease generate a gap. This gap is filled by pol III and DNA ligase. The GATC sites are then methylated by Dam. Several human MMR proteins have been identified based on their homology to E. coli MMR proteins. These include human homologs of MutS and MutL. Although E. coli MutS and MutL proteins are homodimers, human MutS and MutL homologs are heterodimers. The role of hemimethylated dGATC sites as a signal for strand discrimination is not conserved from E. coli to human. Human MMR is presumed to be nick-directed in vivo, and is thought to discriminate daughter and template strands using a strand-specific nick.

Genes
  RN87_06365: DNA mismatch repair protein MutS [K03555]
  RN87_03885: DNA mismatch repair protein MutS [K07456]
  RN87_00385: methionine ABC transporter substrate-binding protein [K07456]
  RN87_05350: DNA mismatch repair protein MutL [K03572]
  RN87_05610: DNA helicase II [K03657; EC 5.6.2.4]
  RN87_05960: AAA family ATPase [K03657; EC 5.6.2.4]
  RN87_08470: LexA repressor [K03657; EC 5.6.2.4]
  RN87_08335: exodeoxyribonuclease VII large subunit [K03601; EC 3.1.11.6]
  RN87_10700: exodeoxyribonuclease VII small subunit [K03602; EC 3.1.11.6]
  RN87_09945: single-stranded-DNA-specific exonuclease RecJ [K07462; EC 3.1.-.-]
  RN87_02705: single-stranded-DNA-specific exonuclease RecJ [K07462; EC 3.1.-.-]
  RN87_10575: single-stranded DNA-binding protein [K03111]
  RN87_04780: DNA polymerase III subunit alpha [K02337; EC 2.7.7.7]
  RN87_10235: DNA polymerase III subunit alpha [K03763; EC 2.7.7.7]
  RN87_09070: DNA polymerase III subunit beta [K02338; EC 2.7.7.7]
  RN87_05660: DNA polymerase III subunit beta [K02338; EC 2.7.7.7]
  RN87_00095: DNA polymerase III subunit gamma/tau [K02343; EC 2.7.7.7]
  RN87_06800: DNA polymerase III subunit delta [K02340; EC 2.7.7.7]
  RN87_03910: ATPase [K02341; EC 2.7.7.7]
  RN87_01145: DNA ligase [K01972; EC 6.5.1.2]
